# Purine metabolism - Thermotoga maritima MSB8
KEGG pathway tmm00230
Organism: Thermotoga maritima MSB8 (Prokaryotes > Bacteria > Thermotogota > Thermotoga)
Projected from a reference pathway through KEGG orthologs, so not all of it need apply to this organism.
Class: Metabolism > Nucleotide metabolism

## De novo purine biosynthesis, PRPP + glutamine => IMP (module M00048, complete in this genome)
1) 5-Phospho-alpha-D-ribose 1-diphosphate + L-Glutamine => 5-Phosphoribosylamine. 5-Phosphoribosylamine + Diphosphate + L-Glutamate <=> L-Glutamine + 5-Phospho-alpha-D-ribose 1-diphosphate + H2O (R01072, EC 2.4.2.14). Catalysed by amidophosphoribosyltransferase: Tmari_1252.
2) 5-Phosphoribosylamine => 5'-Phosphoribosylglycinamide. ATP + 5-Phosphoribosylamine + Glycine <=> ADP + Orthophosphate + 5'-Phosphoribosylglycinamide (R04144, EC 6.3.4.13). Catalysed by phosphoribosylamine---glycine ligase: Tmari_1255.
3) 5'-Phosphoribosylglycinamide => 5'-Phosphoribosyl-N-formylglycinamide. 10-Formyltetrahydrofolate + 5'-Phosphoribosylglycinamide <=> Tetrahydrofolate + 5'-Phosphoribosyl-N-formylglycinamide (R04325, EC 2.1.2.2). Catalysed by phosphoribosylglycinamide formyltransferase 1: Tmari_1253.
4) 5'-Phosphoribosyl-N-formylglycinamide => 2-(Formamido)-N1-(5'-phosphoribosyl)acetamidine. ATP + 5'-Phosphoribosyl-N-formylglycinamide + L-Glutamine + H2O <=> ADP + Orthophosphate + 2-(Formamido)-N1-(5'-phosphoribosyl)acetamidine + L-Glutamate (R04463, EC 6.3.5.3). Catalysed by phosphoribosylformylglycinamidine synthase subunit PurS: Tmari_1249; phosphoribosylformylglycinamidine synthase subunit PurQ / glutaminase: Tmari_1250; phosphoribosylformylglycinamidine synthase subunit PurL: Tmari_1251.
5) 2-(Formamido)-N1-(5'-phosphoribosyl)acetamidine => Aminoimidazole ribotide. ATP + 2-(Formamido)-N1-(5'-phosphoribosyl)acetamidine <=> ADP + Orthophosphate + Aminoimidazole ribotide (R04208, EC 6.3.3.1). Catalysed by phosphoribosylformylglycinamidine cyclo-ligase: Tmari_1256.
6) Aminoimidazole ribotide => 5-Carboxyamino-1-(5-phospho-D-ribosyl)imidazole. ATP + Aminoimidazole ribotide + HCO3- <=> ADP + Orthophosphate + 5-Carboxyamino-1-(5-phospho-D-ribosyl)imidazole (R07404, EC 6.3.4.18). Catalysed by 5-(carboxyamino)imidazole ribonucleotide synthase: Tmari_0444.
7) 5-Carboxyamino-1-(5-phospho-D-ribosyl)imidazole <=> 1-(5-Phospho-D-ribosyl)-5-amino-4-imidazolecarboxylate (R07405, EC 5.4.99.18). Catalysed by 5-(carboxyamino)imidazole ribonucleotide mutase: Tmari_0443.
8) 1-(5-Phospho-D-ribosyl)-5-amino-4-imidazolecarboxylate <=> 1-(5'-Phosphoribosyl)-5-amino-4-(N-succinocarboxamide)-imidazole. ATP + 1-(5-Phospho-D-ribosyl)-5-amino-4-imidazolecarboxylate + L-Aspartate <=> ADP + Orthophosphate + 1-(5'-Phosphoribosyl)-5-amino-4-(N-succinocarboxamide)-imidazole (R04591, EC 6.3.2.6). Catalysed by phosphoribosylaminoimidazole-succinocarboxamide synthase: Tmari_1248.
9) 1-(5'-Phosphoribosyl)-5-amino-4-(N-succinocarboxamide)-imidazole <=> 1-(5'-Phosphoribosyl)-5-amino-4-imidazolecarboxamide. 1-(5'-Phosphoribosyl)-5-amino-4-(N-succinocarboxamide)-imidazole <=> Fumarate + 1-(5'-Phosphoribosyl)-5-amino-4-imidazolecarboxamide (R04559, EC 4.3.2.2). Catalysed by adenylosuccinate lyase: Tmari_1101.
10) 1-(5'-Phosphoribosyl)-5-amino-4-imidazolecarboxamide => 1-(5'-Phosphoribosyl)-5-formamido-4-imidazolecarboxamide. 10-Formyltetrahydrofolate + 1-(5'-Phosphoribosyl)-5-amino-4-imidazolecarboxamide <=> Tetrahydrofolate + 1-(5'-Phosphoribosyl)-5-formamido-4-imidazolecarboxamide (R04560, EC 2.1.2.3). Catalysed by phosphoribosylaminoimidazolecarboxamide formyltransferase / IMP cyclohydrolase: Tmari_1254.
11) 1-(5'-Phosphoribosyl)-5-formamido-4-imidazolecarboxamide <=> IMP. IMP + H2O <=> 1-(5'-Phosphoribosyl)-5-formamido-4-imidazolecarboxamide (R01127, EC 3.5.4.10). Catalysed by phosphoribosylaminoimidazolecarboxamide formyltransferase / IMP cyclohydrolase: Tmari_1254.

## Guanine ribonucleotide biosynthesis, IMP => GDP,GTP (module M00050, partly present)
1) IMP => Xanthosine 5'-phosphate. IMP + NAD+ + H2O <=> Xanthosine 5'-phosphate + NADH + H+ (R01130, EC 1.1.1.205). Catalysed by IMP dehydrogenase: Tmari_1354.
2) Xanthosine 5'-phosphate => GMP. ATP + Xanthosine 5'-phosphate + Ammonia <=> AMP + Diphosphate + GMP (R01230, EC 6.3.5.2). Catalysed by GMP synthase (glutamine-hydrolysing): Tmari_1830. Alternatively: ATP + Xanthosine 5'-phosphate + L-Glutamine + H2O <=> AMP + Diphosphate + GMP + L-Glutamate (R01231, EC 6.3.5.2). Catalysed by GMP synthase (glutamine-hydrolysing): Tmari_1830.
3) GMP <=> GDP. ATP + GMP <=> ADP + GDP (R00332, EC 2.7.4.8). Catalysed by guanylate kinase: Tmari_1697.
4) GDP <=> GTP. Reaction R00330. No gene is listed for this step.

## Adenine ribonucleotide biosynthesis, IMP => ADP,ATP (module M00049, partly present)
1) IMP => N6-(1,2-Dicarboxyethyl)-AMP. GTP + IMP + L-Aspartate <=> GDP + Orthophosphate + N6-(1,2-Dicarboxyethyl)-AMP (R01135, EC 6.3.4.4). Catalysed by adenylosuccinate synthase: Tmari_1102.
2) N6-(1,2-Dicarboxyethyl)-AMP => AMP. N6-(1,2-Dicarboxyethyl)-AMP <=> Fumarate + AMP (R01083, EC 4.3.2.2). Catalysed by adenylosuccinate lyase: Tmari_1101.
3) AMP <=> ADP. ATP + AMP <=> 2 ADP (R00127, EC 2.7.4.3). Catalysed by adenylate kinase: Tmari_1487.
4) ADP <=> ATP. Reaction R00331. No gene is listed for this step.

## Guanine ribonucleotide degradation, GMP => Urate (module M00959, partly present)
1) GMP => Guanosine. GMP + H2O <=> Guanosine + Orthophosphate (R01227, EC 3.1.3.5). Catalysed by 5'/3'-nucleotidase: Tmari_1671; 5'-nucleotidase / UDP-sugar diphosphatase: UDP-sugar hydrolase (Tmari_1893).
2) Guanosine <=> Guanine. Guanosine + Orthophosphate <=> Guanine + alpha-D-Ribose 1-phosphate (R02147, EC 2.4.2.1). Catalysed by purine-nucleoside phosphorylase: Tmari_1604, Tmari_1745.
3) Guanine => Xanthine. Reaction R01676. No gene is listed for this step.
4) Xanthine => Urate. Reaction R02103 or R02107. No gene is listed for this step.

## Further reactions
  IMP => Inosine. IMP + H2O <=> Inosine + Orthophosphate (R01126, EC 3.1.3.5). Catalysed by 5'/3'-nucleotidase: Tmari_1671; 5'-nucleotidase / UDP-sugar diphosphatase: UDP-sugar hydrolase.
  AMP => Adenosine. AMP + H2O <=> Adenosine + Orthophosphate (R00183, EC 3.1.3.5). Catalysed by 5'/3'-nucleotidase: Tmari_1671; 5'-nucleotidase / UDP-sugar diphosphatase: UDP-sugar hydrolase.
  Inosine <=> Hypoxanthine. Inosine + Orthophosphate <=> Hypoxanthine + alpha-D-Ribose 1-phosphate (R01863, EC 2.4.2.1). Catalysed by purine-nucleoside phosphorylase: Tmari_1604, Tmari_1745.
  D-Ribose 5-phosphate => 5-Phospho-alpha-D-ribose 1-diphosphate. ATP + D-Ribose 5-phosphate <=> AMP + 5-Phospho-alpha-D-ribose 1-diphosphate (R01049, EC 2.7.6.1). Catalysed by ribose-phosphate pyrophosphokinase: Tmari_1637.
  1-(5'-Phosphoribosyl)-5-amino-4-imidazolecarboxamide <=> 5-Amino-4-imidazolecarboxyamide. 1-(5'-Phosphoribosyl)-5-amino-4-imidazolecarboxamide + Diphosphate <=> 5-Amino-4-imidazolecarboxyamide + 5-Phospho-alpha-D-ribose 1-diphosphate (R04378, EC 2.4.2.7). Catalysed by adenine phosphoribosyltransferase: Tmari_1391.
  Hypoxanthine => IMP. IMP + Diphosphate <=> Hypoxanthine + 5-Phospho-alpha-D-ribose 1-diphosphate (R01132, EC 2.4.2.8). Catalysed by hypoxanthine phosphoribosyltransferase: Tmari_0204.
  Adenine <=> Deoxyadenosine. Deoxyadenosine + Orthophosphate <=> Adenine + 2-Deoxy-D-ribose 1-phosphate (R02557, EC 2.4.2.1). Catalysed by purine-nucleoside phosphorylase: Tmari_1604, Tmari_1745.
  dAMP <=> dADP. ATP + dAMP <=> ADP + dADP (R01547, EC 2.7.4.3). Catalysed by adenylate kinase: Tmari_1487.
  dAMP <=> Deoxyadenosine. dAMP + H2O <=> Deoxyadenosine + Orthophosphate (R02088, EC 3.1.3.5). Catalysed by 5'/3'-nucleotidase: Tmari_1671; 5'-nucleotidase / UDP-sugar diphosphatase: UDP-sugar hydrolase.
  Deoxyinosine <=> Hypoxanthine. Deoxyinosine + Orthophosphate <=> Hypoxanthine + 2-Deoxy-D-ribose 1-phosphate (R02748, EC 2.4.2.1). Catalysed by purine-nucleoside phosphorylase: Tmari_1604, Tmari_1745.
  AMP <=> Adenine. AMP + Diphosphate <=> Adenine + 5-Phospho-alpha-D-ribose 1-diphosphate (R00190, EC 2.4.2.7). Catalysed by adenine phosphoribosyltransferase: Tmari_1391.
  Adenosine <=> Adenine. Adenosine + Orthophosphate <=> Adenine + alpha-D-Ribose 1-phosphate (R01561, EC 2.4.2.1). Catalysed by purine-nucleoside phosphorylase: Tmari_1604, Tmari_1745.
  Xanthine => Xanthosine 5'-phosphate. Xanthosine 5'-phosphate + Diphosphate <=> Xanthine + 5-Phospho-alpha-D-ribose 1-diphosphate (R02142, EC 2.4.2.8). Catalysed by hypoxanthine phosphoribosyltransferase: Tmari_0204.
  Xanthosine 5'-phosphate => Xanthosine. Xanthosine 5'-phosphate + H2O <=> Xanthosine + Orthophosphate (R02719, EC 3.1.3.5). Catalysed by 5'/3'-nucleotidase: Tmari_1671; 5'-nucleotidase / UDP-sugar diphosphatase: UDP-sugar hydrolase.
  Xanthosine <=> Xanthine. Xanthosine + Orthophosphate <=> Xanthine + alpha-D-Ribose 1-phosphate (R02297, EC 2.4.2.1). Catalysed by purine-nucleoside phosphorylase: Tmari_1604, Tmari_1745.
  ADP => dADP. dADP + Thioredoxin disulfide + H2O <=> Thioredoxin + ADP (R02017, EC 1.17.4.1). Catalysed by ribonucleoside-diphosphate reductase alpha chain: Tmari_0116.
  ATP => ADP. ATP + H2O <=> ADP + Orthophosphate (R00086, EC 3.6.1.15). Catalysed by nucleoside-triphosphatase: Tmari_0033.
  ATP => AMP. ATP + H2O <=> AMP + Diphosphate (R00087, EC 3.6.1.9). Catalysed by nucleoside triphosphate diphosphatase: Tmari_0915.
  ATP => dATP. ATP + Formate <=> dATP + CO2 + H2O (R11634, EC 1.1.98.6). Catalysed by ribonucleoside-triphosphate reductase (formate): Tmari_0383.
  Guanine => GMP. GMP + Diphosphate <=> Guanine + 5-Phospho-alpha-D-ribose 1-diphosphate (R01229, EC 2.4.2.8). Catalysed by hypoxanthine phosphoribosyltransferase: Tmari_0204.
  GDP => dGDP. dGDP + Thioredoxin disulfide + H2O <=> GDP + Thioredoxin (R02019, EC 1.17.4.1). Catalysed by ribonucleoside-diphosphate reductase alpha chain: Tmari_0116.
  dGTP => dGMP. dGTP + H2O <=> dGMP + Diphosphate (R01855, EC 3.6.1.-). Catalysed by XTP/dITP diphosphohydrolase: Tmari_0157.
  dGMP <=> Deoxyguanosine. dGMP + H2O <=> Deoxyguanosine + Orthophosphate (R01968, EC 3.1.3.5). Catalysed by 5'/3'-nucleotidase: Tmari_1671; 5'-nucleotidase / UDP-sugar diphosphatase: UDP-sugar hydrolase.
  dGMP <=> dGDP. ATP + dGMP <=> ADP + dGDP (R02090, EC 2.7.4.8). Catalysed by guanylate kinase: Tmari_1697.
  N6-Succino-2-amino-2'-deoxyadenylate => dZMP. N6-Succino-2-amino-2'-deoxyadenylate <=> dZMP + Fumarate (R12851, EC 4.3.2.2). Catalysed by adenylosuccinate lyase: Tmari_1101.
  dZMP => dZDP. dZMP + ATP <=> dZDP + ADP (R12852, EC 2.7.4.8). Catalysed by guanylate kinase: Tmari_1697.
  Deoxyguanosine <=> Guanine. Deoxyguanosine + Orthophosphate <=> Guanine + 2-Deoxy-D-ribose 1-phosphate (R01969, EC 2.4.2.1). Catalysed by purine-nucleoside phosphorylase: Tmari_1604, Tmari_1745.
  GTP => GMP. GTP + H2O <=> GMP + Diphosphate (R00426, EC 3.6.1.9). Catalysed by nucleoside triphosphate diphosphatase: Tmari_0915.
  GTP => Guanosine 3'-diphosphate 5'-triphosphate. ATP + GTP <=> AMP + Guanosine 3'-diphosphate 5'-triphosphate (R00429, EC 2.7.6.5). Catalysed by GTP diphosphokinase / guanosine-3',5'-bis(diphosphate) 3'-diphosphatase: Tmari_0730.
  Guanosine 3'-diphosphate 5'-triphosphate <=> Guanosine 3',5'-bis(diphosphate). Guanosine 3'-diphosphate 5'-triphosphate + H2O <=> Guanosine 3',5'-bis(diphosphate) + Orthophosphate (R03409, EC 3.6.1.11, 3.6.1.40). Catalysed by exopolyphosphatase / guanosine-5'-triphosphate,3'-diphosphate pyrophosphatase: Tmari_0193.
  Guanosine 3',5'-bis(diphosphate) <=> GDP. Guanosine 3',5'-bis(diphosphate) + H2O <=> GDP + Diphosphate (R00336, EC 3.1.7.2). Catalysed by GTP diphosphokinase / guanosine-3',5'-bis(diphosphate) 3'-diphosphatase: Tmari_0730.
  GTP => dGTP. GTP + Formate <=> dGTP + CO2 + H2O (R11633, EC 1.1.98.6). Catalysed by ribonucleoside-triphosphate reductase (formate): Tmari_0383.
  ITP => IMP. ITP + H2O <=> IMP + Diphosphate (R00720, EC 3.6.1.66). Catalysed by XTP/dITP diphosphohydrolase: Tmari_0157; nucleoside triphosphate diphosphatase: Tmari_0915.
  ADP-ribose => D-Ribose 5-phosphate. ADP-ribose + H2O <=> AMP + D-Ribose 5-phosphate (R01054, EC 3.6.1.13, 3.6.1.-). Catalysed by ADP-ribose diphosphatase: Tmari_1188.
  alpha-D-Ribose 1-phosphate <=> D-Ribose 5-phosphate (R01057, EC 5.4.2.7). Catalysed by phosphopentomutase: Tmari_0165.
  XTP => Xanthosine 5'-phosphate. XTP + H2O <=> Xanthosine 5'-phosphate + Diphosphate (R02720, EC 3.6.1.66). Catalysed by XTP/dITP diphosphohydrolase: Tmari_0157.
  dITP => 2'-Deoxyinosine 5'-phosphate. dITP + H2O <=> 2'-Deoxyinosine 5'-phosphate + Diphosphate (R03531, EC 3.6.1.66). Catalysed by XTP/dITP diphosphohydrolase: Tmari_0157.
  3'-AMP => Adenosine. 3'-AMP + H2O <=> Adenosine + Orthophosphate (R01562, EC 3.1.3.6). Catalysed by 5'/3'-nucleotidase: Tmari_1671.
  Guanosine 3'-phosphate => Guanosine. Guanosine 3'-phosphate + H2O <=> Guanosine + Orthophosphate (R02148, EC 3.1.3.6). Catalysed by 5'/3'-nucleotidase: Tmari_1671.

## Modules complete in this genome
  De novo purine biosynthesis, PRPP + glutamine => IMP (M00048)
  PRPP biosynthesis, ribose-5P => PRPP (M00005)
